# D-Amino acid metabolism - Shewanella denitrificans
KEGG pathway sdn00470
Organism: Shewanella denitrificans (Prokaryotes > Bacteria > other Gammaproteobacteria > Shewanella)
Derived from the reference map by orthology, which does not show that the pathway is active here.
Class: Metabolism > Metabolism of other amino acids

## Reactions
L-Arginine <=> D-Arginine (R00567, EC 5.1.1.10). Catalysed by amino-acid racemase: Sden_1375.
L-Alanine <=> D-Alanine (R00401, EC 5.1.1.1). Catalysed by alanine racemase: Sden_0522.
D-Alanine => D-Alanyl-D-alanine. ATP + 2 D-Alanine <=> ADP + Orthophosphate + D-Alanyl-D-alanine (R01150, EC 6.3.2.4). Catalysed by D-alanine-D-alanine ligase: Sden_2354.
L-Aspartate <=> D-Aspartate (R00491, EC 5.1.1.13). Catalysed by aspartate racemase: Sden_1468.
L-Glutamine <=> D-Glutamine (R00579, EC 5.1.1.10). Catalysed by amino-acid racemase: Sden_1375.
D-Glutamine => D-Glutamate. D-Glutamine + H2O <=> D-Glutamate + Ammonia (R01579, EC 3.5.1.2). Catalysed by glutaminase: Sden_2695.
D-Glutamate => UDP-N-acetylmuramoyl-L-alanyl-D-glutamate. ATP + UDP-N-acetylmuramoyl-L-alanine + D-Glutamate <=> ADP + Orthophosphate + UDP-N-acetylmuramoyl-L-alanyl-D-glutamate (R02783, EC 6.3.2.9). Catalysed by UDP-N-acetylmuramoylalanine--D-glutamate ligase: Sden_0353.
L-Glutamate <=> D-Glutamate (R00260, EC 5.1.1.3). Catalysed by glutamate racemase: Sden_0232.
L-Serine <=> D-Serine (R00589, EC 5.1.1.10). Catalysed by amino-acid racemase: Sden_1375.
L-Ornithine <=> D-Ornithine (R00672, EC 5.1.1.10). Catalysed by amino-acid racemase: Sden_1375.
L-Cysteine <=> D-Cysteine (R00903, EC 5.1.1.10). Catalysed by amino-acid racemase: Sden_1375.
LL-2,6-Diaminoheptanedioate <=> meso-2,6-Diaminoheptanedioate (R02735, EC 5.1.1.7). Catalysed by diaminopimelate epimerase: Sden_0391.
meso-2,6-Diaminoheptanedioate => L-Lysine. meso-2,6-Diaminoheptanedioate <=> L-Lysine + CO2 (R00451, EC 4.1.1.20). Catalysed by diaminopimelate decarboxylase: Sden_0390.
L-Lysine <=> D-Lysine (R00460, EC 5.1.1.10). Catalysed by amino-acid racemase: Sden_1375.
